MapMan bin: Multi-process regulation > Programmed Cell Death (PCD) system > CPR5-CKI signalling pathway > regulatory nucleoporin (CPR5)
Species: Fragaria vesca
Database: MapMan bin assignment (PLAZA 5.0)
Identifier: 27.2.9.1
Parent bin: Multi-process regulation > Programmed Cell Death (PCD) system > CPR5-CKI signalling pathway

Genes assigned to this bin (2):
- FvH4_1g22140
- FvH4_1g24620
